L-serine biosynthesis I

Organism: Capsella grandiflora
Source: CgrandifloraCyc enzyme list, placed on PMN pathways by enzyme name (computationally predicted pathway/genome database)

Reaction steps:
1. 3-phospho-D-glycerate + NAD+ <=> H+ + 3-phosphooxypyruvate + NADH (EC 1.1.1.95; PGLYCDEHYDROG-RXN)
   enzyme: D-3-phosphoglycerate dehydrogenase, encoded by Cagra.17151s0001, Cagra.7167s0005, Cagra.2175s0008, Cagra.1211s0007
2. L-glutamate + 3-phosphooxypyruvate <=> O-phospho-L-serine + 2-oxoglutarate (EC 2.6.1.52; PSERTRANSAM-RXN)
   enzyme: 3-phosphoserine aminotransferase, encoded by Cagra.2350s0106, Cagra.1891s0021
3. O-phospho-L-serine + H2O => L-serine + phosphate (EC 3.1.3.3; RXN0-5114; location: periplasm (sensu Gram-negative Bacteria), cytosol)
   no enzyme is linked to this step in the database

Genes (6): Cagra.17151s0001, Cagra.7167s0005, Cagra.2175s0008, Cagra.1211s0007, Cagra.2350s0106, Cagra.1891s0021

Identifier: SERSYN-PWY
Pathway class: L-serine Biosynthesis
Linked pathways: 3-phospho-D-glycerate -> glycolysis I (from glucose 6-phosphate); L-serine -> L-tryptophan biosynthesis -> glycine biosynthesis I -> L-cysteine biosynthesis I; 3-phospho-D-glycerate -> Glycolysis
Evidence in the reference record: experimental

Summary (from the reference record of this pathway):
Serine biosynthesis in plants proceeds by two pathways, the so called phosphorylated pathway and the glycolate pathway. In the phosphorylated pathway (depicted here), serine is derived from 3-phosphoglycerate, an intermediate of glycolysis. This pathway also operates in bacteria, yeast, and animals. In the glycolate pathway, which is part of photorespiration (photorespiration), serine is derived from glycolate via glycine. The glycolate pathway dominates in the photosynthetic tissues. Most of the serine produced in this pathway continues with the photorespiration pathway and is returned to Calvin cycle via hydroxypyruvate and glycerate. The phosphorylated pathway is thought to contribute to serine biosynthesis in the dark and in non-photosynthetic tissues. Genes of the phosphorylated pathway are upregulated by high salinity, flood and cold. It indicates that the phosphorylated pathway is also important in supplying serine under environmental stresses.
